Organism: Terrimesophilobacter mesophilus. Proteins placed by automatic annotation (unreviewed entries).

Member: apolipoprotein N-acyltransferase (EC 2.3.1.269). Genes: lnt (E3N84_01700, A0A4V3I9B9)
  N-terminal S-1,2-diacyl-sn-glyceryl-L-cysteinyl-[lipoprotein] + a glycerophospholipid = N-acyl-S-1,2-diacyl-sn-glyceryl-L-cysteinyl-[lipoprotein] + a 2-acyl-sn-glycero-3-phospholipid + H(+) [RHEA:48228]

Pathway: lipoprotein biosynthesis (N-acyl transfer) (protein modification) in Terrimesophilobacter mesophilus.
